A KEGG organism pathway
Organism: Carassius gibelio (silver crucian carp) (Eukaryotes > Animals > Fishes > Cypriniformes) (part 1 of 4)
Derived from the reference map by orthology, which does not show that the pathway is active here.

[Genes]
- 127933197: heterogeneous nuclear ribonucleoprotein C1/C2 [K12884]
- 127933217: heterogeneous nuclear ribonucleoprotein C1/C2 [K12884]
- 127933289: apoptotic chromatin condensation inducer in the nucleus [K12875]
- ppie (127933349): peptidyl-prolyl cis-trans isomerase E [K09564; EC 5.2.1.8]
- cdc5l (127933488): cell division cycle 5-like protein [K12860]
- 127933631: U6 spliceosomal RNA [K14280]
- 127933783: pre-mRNA-splicing factor 18 [K12817]
- 127934029: U1 small nuclear ribonucleoprotein A [K11091]
- 127934374: splicing factor 3B subunit 3 [K12830]
- 127934495: small nuclear ribonucleoprotein D2 [K11096]
- 127934770: U1 spliceosomal RNA [K14276]
- 127934771: U1 spliceosomal RNA [K14276]
- 127934772: U1 spliceosomal RNA [K14276]
- 127934773: U1 spliceosomal RNA [K14276]
- 127934774: U1 spliceosomal RNA [K14276]
- 127934775: U1 spliceosomal RNA [K14276]
- 127934776: U1 spliceosomal RNA [K14276]
- 127934777: U1 spliceosomal RNA [K14276]
- 127934778: U2 spliceosomal RNA [K14277]
- 127934779: U2 spliceosomal RNA [K14277]
- 127934780: U2 spliceosomal RNA [K14277]
- 127934781: U2 spliceosomal RNA [K14277]
- 127934782: U2 spliceosomal RNA [K14277]
- 127934783: U2 spliceosomal RNA [K14277]
- 127934788: U6 spliceosomal RNA [K14280]
- 127934937: U5 snRNP protein, DIM1 family [K12859]
- snrpd1 (127935016): small nuclear ribonucleoprotein D1 [K11087]
- 127935174: pre-mRNA-splicing factor 38B [K12850]
- u2af2b (127935411): splicing factor U2AF 65 kDa subunit [K12837]
- 127935501: serine/arginine-rich splicing factor 4/5/6 [K12893]
- 127935535: transformer-2 protein homolog alpha-like isoform X1 [K12897]
- 127935562: splicing factor 3B subunit 4 [K12831]
- 127935644: ATP-dependent RNA helicase UAP56/SUB2 [K12812; EC 5.6.2.7]
- sf3a3 (127935798): splicing factor 3A subunit 3 [K12827]
- 127935888: retinitis pigmentosa 9 protein [K19604]
- 127935918: Prp8 binding protein [K12857]
- 127936272: U1 spliceosomal RNA [K14276]
- 127936273: U1 spliceosomal RNA [K14276]
- 127936274: U1 spliceosomal RNA [K14276]
- 127936275: U1 spliceosomal RNA [K14276]
- 127936276: U1 spliceosomal RNA [K14276]
- 127936278: U1 spliceosomal RNA [K14276]
- 127936279: U1 spliceosomal RNA [K14276]
- 127936280: U1 spliceosomal RNA [K14276]
- 127936282: U1 spliceosomal RNA [K14276]
- 127936283: U1 spliceosomal RNA [K14276]
- 127936284: U1 spliceosomal RNA [K14276]
- 127936285: U2 spliceosomal RNA [K14277]
- 127936286: U2 spliceosomal RNA [K14277]
- 127936287: U2 spliceosomal RNA [K14277]
- 127936288: U2 spliceosomal RNA [K14277]
- 127936289: U2 spliceosomal RNA [K14277]
- 127936290: U2 spliceosomal RNA [K14277]
- 127936291: U2 spliceosomal RNA [K14277]
- 127936294: U2 spliceosomal RNA [K14277]
- 127936295: U2 spliceosomal RNA [K14277]
- 127936299: U2 spliceosomal RNA [K14277]
- 127938042: RNA-binding protein 25 [K12822]
- 127938356: SNW domain-containing protein 1 [K06063]
- hnrnpub (127938404): heterogeneous nuclear ribonucleoprotein U [K12888]
- sf3a2 (127938471): splicing factor 3A subunit 2 [K12826]
- 127938563: serine/arginine-rich splicing factor 4/5/6 [K12893]
- 127938777: crooked neck-like protein 1 [K12869]
- 127938848: pre-mRNA branch site protein p14 [K12833]
- 127938968: pre-mRNA-processing factor 17 [K12816]
- 127939083: U6 spliceosomal RNA [K14280]
- 127939126: U5 spliceosomal RNA [K14279]
- 127939127: U5 spliceosomal RNA [K14279]
- 127939128: U5 spliceosomal RNA [K14279]
- 127939129: U5 spliceosomal RNA [K14279]
- 127939130: U5 spliceosomal RNA [K14279]
- 127941416: ATP-dependent RNA helicase DDX46/PRP5 [K12811; EC 5.6.2.7]
- 127941714: U4/U6.U5 tri-snRNP-associated protein 1-like [K11984]
- 127941726: pre-mRNA-splicing factor RBM22/SLT11 [K12872]
- 127941958: small nuclear ribonucleoprotein D3 [K11088]
- 127942005: serine/arginine-rich splicing factor 1 [K12890]
- 127942026: transcription elongation regulator 1 [K12824]
- zmat2 (127942279): U4/U6.U5 tri-snRNP component SNU23 [K12848]
- lsm3 (127942621): U6 snRNA-associated Sm-like protein LSm3 [K12622]
- 127942662: heterogeneous nuclear ribonucleoprotein M [K12887]
- cherp (127942824): calcium homeostasis endoplasmic reticulum protein [K12841]
- 127943065: U6 snRNA-associated Sm-like protein LSm7 [K12626]
- 127943100: serine/arginine-rich splicing factor 3 [K12892]
- 127943332: nuclear cap-binding protein subunit 2 [K12883]
- 127943744: U1 spliceosomal RNA [K14276]
- 127943745: U2 spliceosomal RNA [K14277]
- 127944425: heterogeneous nuclear ribonucleoprotein A1/A3 [K12741]
- 127944464: pre-mRNA-processing factor 6 [K12855]
- 127944561: ATP-dependent RNA helicase DDX23/PRP28 [K12858; EC 5.6.2.7]
- 127944584: splicing factor U2AF 65 kDa subunit [K12837]
- 127944673: U4/U6 small nuclear ribonucleoprotein SNU13 [K12845]
- 127944704: serine/arginine-rich splicing factor 4/5/6 [K12893]
- 127944875: THO complex subunit 4 [K12881]
- 127945151: small nuclear ribonucleoprotein G [K11099]
- 127945203: U1 spliceosomal RNA [K14276]
- 127945204: U1 spliceosomal RNA [K14276]
- 127945205: U1 spliceosomal RNA [K14276]
- 127945206: U1 spliceosomal RNA [K14276]
- 127945207: U1 spliceosomal RNA [K14276]
- 127945209: U1 spliceosomal RNA [K14276]
- 127945210: U1 spliceosomal RNA [K14276]
- 127945211: U1 spliceosomal RNA [K14276]
- 127945212: U1 spliceosomal RNA [K14276]
- 127945213: U1 spliceosomal RNA [K14276]
- 127945214: U1 spliceosomal RNA [K14276]
- 127945215: U1 spliceosomal RNA [K14276]
- 127945216: U1 spliceosomal RNA [K14276]
- 127945217: U1 spliceosomal RNA [K14276]
- 127945218: U1 spliceosomal RNA [K14276]
- 127945220: U1 spliceosomal RNA [K14276]
- 127945221: U1 spliceosomal RNA [K14276]
- 127945222: U1 spliceosomal RNA [K14276]
- 127945223: U1 spliceosomal RNA [K14276]
- 127945224: U1 spliceosomal RNA [K14276]
- 127945225: U1 spliceosomal RNA [K14276]
- 127945226: U1 spliceosomal RNA [K14276]
- 127945227: U1 spliceosomal RNA [K14276]
- 127945228: U1 spliceosomal RNA [K14276]
- 127945229: U1 spliceosomal RNA [K14276]
- 127945231: U1 spliceosomal RNA [K14276]
- 127945232: U1 spliceosomal RNA [K14276]
- 127945233: U1 spliceosomal RNA [K14276]
- 127945234: U1 spliceosomal RNA [K14276]
- 127945235: U1 spliceosomal RNA [K14276]
- 127945236: U1 spliceosomal RNA [K14276]
- 127945237: U1 spliceosomal RNA [K14276]
- 127945238: U1 spliceosomal RNA [K14276]
- 127945239: U1 spliceosomal RNA [K14276]
- 127945240: U1 spliceosomal RNA [K14276]
- 127945242: U1 spliceosomal RNA [K14276]
- 127945243: U1 spliceosomal RNA [K14276]
- 127945244: U1 spliceosomal RNA [K14276]
- 127945245: U1 spliceosomal RNA [K14276]
- 127945246: U1 spliceosomal RNA [K14276]
- 127945247: U1 spliceosomal RNA [K14276]
- 127945248: U1 spliceosomal RNA [K14276]
- 127945249: U1 spliceosomal RNA [K14276]
- 127945250: U1 spliceosomal RNA [K14276]
- 127945251: U1 spliceosomal RNA [K14276]
- 127945253: U1 spliceosomal RNA [K14276]
- 127945254: U1 spliceosomal RNA [K14276]
- 127945255: U1 spliceosomal RNA [K14276]
- 127945257: U1 spliceosomal RNA [K14276]
- 127945258: U1 spliceosomal RNA [K14276]
- 127945259: U1 spliceosomal RNA [K14276]
- 127945260: U1 spliceosomal RNA [K14276]
- 127945261: U1 spliceosomal RNA [K14276]
- 127945262: U1 spliceosomal RNA [K14276]
- 127945263: U1 spliceosomal RNA [K14276]
- 127945265: U1 spliceosomal RNA [K14276]
- 127945266: U1 spliceosomal RNA [K14276]
- 127945267: U1 spliceosomal RNA [K14276]
- 127945268: U1 spliceosomal RNA [K14276]
- 127945269: U1 spliceosomal RNA [K14276]
- 127945270: U1 spliceosomal RNA [K14276]
- 127945271: U1 spliceosomal RNA [K14276]
- 127945272: U1 spliceosomal RNA [K14276]
- 127945273: U1 spliceosomal RNA [K14276]
- 127945274: U1 spliceosomal RNA [K14276]
- 127945276: U1 spliceosomal RNA [K14276]
- 127945277: U1 spliceosomal RNA [K14276]
- 127945278: U1 spliceosomal RNA [K14276]
- 127945279: U1 spliceosomal RNA [K14276]
- 127945280: U1 spliceosomal RNA [K14276]
- 127945281: U1 spliceosomal RNA [K14276]
- 127945282: U1 spliceosomal RNA [K14276]
- 127945283: U1 spliceosomal RNA [K14276]
- 127945284: U1 spliceosomal RNA [K14276]
- 127945285: U1 spliceosomal RNA [K14276]
- 127945288: U1 spliceosomal RNA [K14276]
- 127945289: U1 spliceosomal RNA [K14276]
- 127945290: U1 spliceosomal RNA [K14276]
- 127945291: U1 spliceosomal RNA [K14276]
- 127945292: U1 spliceosomal RNA [K14276]
- 127945293: U1 spliceosomal RNA [K14276]
- 127945294: U1 spliceosomal RNA [K14276]
- 127945295: U1 spliceosomal RNA [K14276]
- 127945296: U1 spliceosomal RNA [K14276]
- 127945297: U1 spliceosomal RNA [K14276]
- 127945299: U1 spliceosomal RNA [K14276]
- 127945300: U1 spliceosomal RNA [K14276]
- 127945301: U1 spliceosomal RNA [K14276]
- 127945302: U1 spliceosomal RNA [K14276]
- 127945304: U1 spliceosomal RNA [K14276]
- 127945305: U1 spliceosomal RNA [K14276]
- 127945306: U1 spliceosomal RNA [K14276]
- 127945307: U1 spliceosomal RNA [K14276]
- 127945308: U1 spliceosomal RNA [K14276]
- 127945309: U1 spliceosomal RNA [K14276]
- 127945311: U1 spliceosomal RNA [K14276]
- 127945312: U1 spliceosomal RNA [K14276]
- 127945313: U1 spliceosomal RNA [K14276]
- 127945314: U1 spliceosomal RNA [K14276]
- 127945315: U1 spliceosomal RNA [K14276]
- 127945317: U1 spliceosomal RNA [K14276]
- 127945318: U1 spliceosomal RNA [K14276]
- 127945320: U1 spliceosomal RNA [K14276]
- 127945321: U1 spliceosomal RNA [K14276]
- 127945322: U1 spliceosomal RNA [K14276]
- 127945323: U1 spliceosomal RNA [K14276]
- 127945324: U1 spliceosomal RNA [K14276]
- 127945325: U1 spliceosomal RNA [K14276]
- 127945326: U1 spliceosomal RNA [K14276]
- 127945327: U1 spliceosomal RNA [K14276]
- 127945328: U1 spliceosomal RNA [K14276]
- 127945329: U1 spliceosomal RNA [K14276]
- 127945330: U1 spliceosomal RNA [K14276]
- 127945331: U1 spliceosomal RNA [K14276]
- 127945332: U1 spliceosomal RNA [K14276]
- 127945333: U1 spliceosomal RNA [K14276]
- 127945334: U1 spliceosomal RNA [K14276]
- 127945336: U1 spliceosomal RNA [K14276]
- 127945337: U1 spliceosomal RNA [K14276]
- 127945338: U1 spliceosomal RNA [K14276]
- 127945339: U1 spliceosomal RNA [K14276]
- 127945340: U1 spliceosomal RNA [K14276]
- 127945341: U1 spliceosomal RNA [K14276]
- 127945342: U1 spliceosomal RNA [K14276]
- 127945343: U1 spliceosomal RNA [K14276]
- 127945344: U1 spliceosomal RNA [K14276]
- 127945345: U1 spliceosomal RNA [K14276]
- 127945347: U1 spliceosomal RNA [K14276]
- 127945348: U1 spliceosomal RNA [K14276]
- 127945349: U1 spliceosomal RNA [K14276]
- 127945350: U1 spliceosomal RNA [K14276]
- 127945351: U1 spliceosomal RNA [K14276]
- 127945352: U1 spliceosomal RNA [K14276]
- 127945353: U1 spliceosomal RNA [K14276]
- 127945354: U1 spliceosomal RNA [K14276]
- 127945355: U1 spliceosomal RNA [K14276]
- 127945356: U1 spliceosomal RNA [K14276]
- 127945357: U1 spliceosomal RNA [K14276]
- 127945358: U1 spliceosomal RNA [K14276]
- 127945359: U1 spliceosomal RNA [K14276]
- 127945360: U1 spliceosomal RNA [K14276]
- 127945361: U1 spliceosomal RNA [K14276]
- 127945362: U1 spliceosomal RNA [K14276]
- 127945363: U1 spliceosomal RNA [K14276]
- 127945364: U1 spliceosomal RNA [K14276]
- 127945365: U1 spliceosomal RNA [K14276]
- 127945366: U1 spliceosomal RNA [K14276]
- 127945368: U1 spliceosomal RNA [K14276]
- 127945369: U1 spliceosomal RNA [K14276]
- 127945370: U1 spliceosomal RNA [K14276]
- 127945371: U1 spliceosomal RNA [K14276]
- 127945372: U1 spliceosomal RNA [K14276]
- 127945373: U1 spliceosomal RNA [K14276]
- 127945374: U1 spliceosomal RNA [K14276]
- 127945375: U1 spliceosomal RNA [K14276]
- 127945376: U1 spliceosomal RNA [K14276]
- 127945377: U1 spliceosomal RNA [K14276]
- 127945379: U1 spliceosomal RNA [K14276]
- 127945380: U1 spliceosomal RNA [K14276]
- 127945381: U1 spliceosomal RNA [K14276]
- 127945382: U1 spliceosomal RNA [K14276]
- 127945383: U1 spliceosomal RNA [K14276]
- 127945384: U1 spliceosomal RNA [K14276]
- 127945385: U1 spliceosomal RNA [K14276]
- 127945386: U1 spliceosomal RNA [K14276]
- 127945387: U1 spliceosomal RNA [K14276]
- 127945388: U1 spliceosomal RNA [K14276]
- 127945390: U1 spliceosomal RNA [K14276]
- 127945391: U1 spliceosomal RNA [K14276]
- 127945392: U1 spliceosomal RNA [K14276]
- 127945393: U1 spliceosomal RNA [K14276]
- 127945394: U1 spliceosomal RNA [K14276]
- 127945395: U1 spliceosomal RNA [K14276]
- 127945396: U1 spliceosomal RNA [K14276]
- 127945397: U1 spliceosomal RNA [K14276]
- 127945398: U1 spliceosomal RNA [K14276]
- 127945399: U1 spliceosomal RNA [K14276]
- 127945401: U1 spliceosomal RNA [K14276]
- 127945402: U1 spliceosomal RNA [K14276]
- 127945403: U1 spliceosomal RNA [K14276]
- 127945404: U1 spliceosomal RNA [K14276]
- 127945405: U1 spliceosomal RNA [K14276]
- 127945406: U1 spliceosomal RNA [K14276]
- 127945407: U1 spliceosomal RNA [K14276]
- 127945408: U1 spliceosomal RNA [K14276]
- 127945409: U1 spliceosomal RNA [K14276]
- 127945410: U1 spliceosomal RNA [K14276]
- 127945411: U1 spliceosomal RNA [K14276]
- 127945412: U1 spliceosomal RNA [K14276]
- 127945413: U1 spliceosomal RNA [K14276]
- 127945414: U1 spliceosomal RNA [K14276]
- 127945415: U1 spliceosomal RNA [K14276]
- 127945416: U1 spliceosomal RNA [K14276]
- 127945418: U1 spliceosomal RNA [K14276]
- 127945419: U2 spliceosomal RNA [K14277]
- 127945420: U2 spliceosomal RNA [K14277]
- 127945421: U2 spliceosomal RNA [K14277]
- 127945422: U2 spliceosomal RNA [K14277]
- 127945423: U2 spliceosomal RNA [K14277]
- 127945425: U2 spliceosomal RNA [K14277]
- 127945427: U2 spliceosomal RNA [K14277]
- 127945428: U2 spliceosomal RNA [K14277]
- 127945429: U2 spliceosomal RNA [K14277]
- 127945430: U2 spliceosomal RNA [K14277]
- 127945431: U2 spliceosomal RNA [K14277]
- 127945432: U2 spliceosomal RNA [K14277]
- 127945433: U2 spliceosomal RNA [K14277]
- 127945434: U2 spliceosomal RNA [K14277]
- 127945435: U2 spliceosomal RNA [K14277]
- 127945436: U2 spliceosomal RNA [K14277]
- 127945437: U2 spliceosomal RNA [K14277]
- 127945438: U2 spliceosomal RNA [K14277]
- 127945439: U2 spliceosomal RNA [K14277]
- 127945440: U2 spliceosomal RNA [K14277]
- 127945441: U2 spliceosomal RNA [K14277]
- 127945442: U2 spliceosomal RNA [K14277]
- 127945443: U2 spliceosomal RNA [K14277]
- 127945444: U2 spliceosomal RNA [K14277]
- 127945445: U2 spliceosomal RNA [K14277]
- 127945446: U2 spliceosomal RNA [K14277]
- 127945447: U2 spliceosomal RNA [K14277]
- 127945448: U2 spliceosomal RNA [K14277]
- 127945449: U2 spliceosomal RNA [K14277]
- 127945450: U2 spliceosomal RNA [K14277]
- 127945451: U2 spliceosomal RNA [K14277]
- 127945452: U2 spliceosomal RNA [K14277]
- 127945453: U2 spliceosomal RNA [K14277]
- 127945454: U2 spliceosomal RNA [K14277]
- 127945455: U2 spliceosomal RNA [K14277]
- 127945456: U2 spliceosomal RNA [K14277]
- 127945457: U2 spliceosomal RNA [K14277]
- 127945458: U2 spliceosomal RNA [K14277]
- 127945459: U2 spliceosomal RNA [K14277]
- 127945460: U2 spliceosomal RNA [K14277]
- 127945461: U2 spliceosomal RNA [K14277]
- 127945463: U2 spliceosomal RNA [K14277]
- 127945464: U2 spliceosomal RNA [K14277]
- 127945465: U2 spliceosomal RNA [K14277]
- 127945466: U2 spliceosomal RNA [K14277]
- 127945467: U2 spliceosomal RNA [K14277]
- 127945468: U2 spliceosomal RNA [K14277]
- 127945469: U2 spliceosomal RNA [K14277]
- 127945470: U2 spliceosomal RNA [K14277]
- 127945471: U2 spliceosomal RNA [K14277]
- 127945472: U2 spliceosomal RNA [K14277]
- 127945473: U2 spliceosomal RNA [K14277]
- 127945474: U2 spliceosomal RNA [K14277]
- 127945475: U2 spliceosomal RNA [K14277]
- 127945476: U2 spliceosomal RNA [K14277]
- 127945477: U2 spliceosomal RNA [K14277]
- 127945478: U2 spliceosomal RNA [K14277]
- 127945479: U2 spliceosomal RNA [K14277]
- 127945480: U2 spliceosomal RNA [K14277]
- 127945481: U2 spliceosomal RNA [K14277]
- 127945482: U2 spliceosomal RNA [K14277]
- 127945483: U2 spliceosomal RNA [K14277]
- 127945484: U2 spliceosomal RNA [K14277]
- 127945485: U2 spliceosomal RNA [K14277]
- 127945486: U2 spliceosomal RNA [K14277]
- 127945487: U2 spliceosomal RNA [K14277]
- 127945488: U2 spliceosomal RNA [K14277]
- 127945489: U2 spliceosomal RNA [K14277]
- 127945490: U2 spliceosomal RNA [K14277]
- 127945491: U2 spliceosomal RNA [K14277]
- 127945492: U1 spliceosomal RNA [K14276]
- 127945493: U2 spliceosomal RNA [K14277]
- 127945494: U2 spliceosomal RNA [K14277]
- 127945495: U2 spliceosomal RNA [K14277]
- 127945496: U2 spliceosomal RNA [K14277]
- 127945497: U2 spliceosomal RNA [K14277]
- 127945498: U2 spliceosomal RNA [K14277]
- 127945499: U2 spliceosomal RNA [K14277]
- 127945500: U2 spliceosomal RNA [K14277]
- 127945501: U2 spliceosomal RNA [K14277]
- 127945502: U2 spliceosomal RNA [K14277]
- 127945504: U1 spliceosomal RNA [K14276]
- 127945505: U2 spliceosomal RNA [K14277]
- 127945506: U2 spliceosomal RNA [K14277]
- 127945507: U2 spliceosomal RNA [K14277]
- 127945508: U2 spliceosomal RNA [K14277]
- 127945509: U2 spliceosomal RNA [K14277]
- 127945510: U2 spliceosomal RNA [K14277]
- 127945511: U2 spliceosomal RNA [K14277]
- 127945512: U2 spliceosomal RNA [K14277]
- 127945513: U2 spliceosomal RNA [K14277]
- 127945514: U2 spliceosomal RNA [K14277]
- 127945515: U1 spliceosomal RNA [K14276]
- 127945516: U2 spliceosomal RNA [K14277]
- 127945517: U2 spliceosomal RNA [K14277]
- 127945518: U2 spliceosomal RNA [K14277]
- 127945519: U2 spliceosomal RNA [K14277]
- 127945520: U2 spliceosomal RNA [K14277]
- 127945521: U2 spliceosomal RNA [K14277]
- 127945522: U2 spliceosomal RNA [K14277]
- 127945523: U2 spliceosomal RNA [K14277]
- 127945524: U2 spliceosomal RNA [K14277]
- 127945525: U2 spliceosomal RNA [K14277]
- 127945526: U1 spliceosomal RNA [K14276]
- 127945527: U2 spliceosomal RNA [K14277]
- 127945528: U2 spliceosomal RNA [K14277]
- 127945529: U2 spliceosomal RNA [K14277]
- 127945530: U2 spliceosomal RNA [K14277]
- 127945531: U2 spliceosomal RNA [K14277]
- 127945533: U2 spliceosomal RNA [K14277]
- 127945534: U2 spliceosomal RNA [K14277]
- 127945535: U2 spliceosomal RNA [K14277]
- 127945536: U2 spliceosomal RNA [K14277]
- 127945537: U2 spliceosomal RNA [K14277]
- 127945538: U1 spliceosomal RNA [K14276]
- 127945540: U2 spliceosomal RNA [K14277]
- 127945541: U2 spliceosomal RNA [K14277]
- 127945542: U2 spliceosomal RNA [K14277]
- 127945543: U2 spliceosomal RNA [K14277]
- 127945544: U2 spliceosomal RNA [K14277]
- 127945545: U2 spliceosomal RNA [K14277]
- 127945546: U2 spliceosomal RNA [K14277]
- 127945547: U2 spliceosomal RNA [K14277]
- 127945548: U2 spliceosomal RNA [K14277]
- 127945549: U2 spliceosomal RNA [K14277]
- 127945551: U1 spliceosomal RNA [K14276]
- 127945552: U2 spliceosomal RNA [K14277]
- 127945553: U2 spliceosomal RNA [K14277]
- 127945554: U2 spliceosomal RNA [K14277]
- 127945555: U2 spliceosomal RNA [K14277]
- 127945556: U2 spliceosomal RNA [K14277]
- 127945557: U2 spliceosomal RNA [K14277]
- 127945558: U2 spliceosomal RNA [K14277]
- 127945559: U2 spliceosomal RNA [K14277]
- 127945560: U2 spliceosomal RNA [K14277]
- 127945561: U2 spliceosomal RNA [K14277]
- 127945562: U1 spliceosomal RNA [K14276]
- 127945563: U2 spliceosomal RNA [K14277]
- 127945564: U2 spliceosomal RNA [K14277]
- 127945573: U1 spliceosomal RNA [K14276]
- 127945581: U2 spliceosomal RNA [K14277]
- 127945582: U2 spliceosomal RNA [K14277]
- 127945583: U2 spliceosomal RNA [K14277]
- 127945585: U1 spliceosomal RNA [K14276]
- 127945597: U1 spliceosomal RNA [K14276]
- 127945600: U2 spliceosomal RNA [K14277]
- 127945608: U1 spliceosomal RNA [K14276]
- 127945609: U2 spliceosomal RNA [K14277]
- 127945619: U1 spliceosomal RNA [K14276]
- 127945620: U2 spliceosomal RNA [K14277]
- 127945621: U2 spliceosomal RNA [K14277]
- 127945622: U2 spliceosomal RNA [K14277]
- 127945625: U2 spliceosomal RNA [K14277]
- 127945626: U2 spliceosomal RNA [K14277]
- 127945627: U2 spliceosomal RNA [K14277]
- 127945628: U2 spliceosomal RNA [K14277]
- 127945629: U2 spliceosomal RNA [K14277]
- 127945630: U1 spliceosomal RNA [K14276]
- 127945631: U2 spliceosomal RNA [K14277]
- 127945632: U2 spliceosomal RNA [K14277]
- 127945633: U2 spliceosomal RNA [K14277]
- 127945634: U2 spliceosomal RNA [K14277]
- 127945635: U2 spliceosomal RNA [K14277]
- 127945636: U2 spliceosomal RNA [K14277]
- 127945637: U2 spliceosomal RNA [K14277]
- 127945638: U2 spliceosomal RNA [K14277]
- 127945641: U1 spliceosomal RNA [K14276]
- 127945643: U2 spliceosomal RNA [K14277]
- 127945645: U2 spliceosomal RNA [K14277]
- 127945648: U2 spliceosomal RNA [K14277]
- 127945649: U2 spliceosomal RNA [K14277]
- 127945650: U2 spliceosomal RNA [K14277]
- 127945651: U2 spliceosomal RNA [K14277]
- 127945652: U2 spliceosomal RNA [K14277]
- 127945653: U1 spliceosomal RNA [K14276]
- 127945655: U2 spliceosomal RNA [K14277]
- 127945657: U2 spliceosomal RNA [K14277]
- 127945665: U1 spliceosomal RNA [K14276]
- 127945675: U2 spliceosomal RNA [K14277]
- 127945676: U1 spliceosomal RNA [K14276]
- 127945687: U1 spliceosomal RNA [K14276]
- 127945695: U1 spliceosomal RNA [K14276]
- 127945906: ATP-dependent RNA helicase DDX5/DBP2 [K12823; EC 5.6.2.7]
- 127946620: U5 spliceosomal RNA [K14279]
- 127947330: heat shock 70 kDa protein-like [K03283]
- 127947870: U4 spliceosomal RNA [K14278]
- eftud2 (127947897): 116 kDa U5 small nuclear ribonucleoprotein component [K12852]
- 127948379: heat shock 70 kDa protein-like [K03283]
- 127948387: heat shock 70 kDa protein [K03283]
- lsm6 (127948468): U6 snRNA-associated Sm-like protein LSm6 [K12625]
- snrpb2 (127949031): U2 small nuclear ribonucleoprotein B'' [K11094]
- ddx42 (127949498): ATP-dependent RNA helicase DDX42 [K12835; EC 5.6.2.7]
- snrnp70 (127949515): U1 small nuclear ribonucleoprotein 70kDa [K11093]
- 127949661: splicing factor U2AF 35 kDa subunit [K12836]
- 127949748: U6 spliceosomal RNA [K14280]
- 127950593: apoptotic chromatin condensation inducer in the nucleus [K12875]
- puf60a (127950712): poly(U)-binding-splicing factor PUF60 [K12838]
- 127950889: heterogeneous nuclear ribonucleoprotein C1/C2 [K12884]
- 127950933: splicing factor 3A subunit 2 [K12826]
- 127951067: THO complex subunit 1 [K12878]
- u2surp (127951550): U2-associated protein SR140 [K12842]
- 127951578: pre-mRNA-splicing factor 38B [K12850]
- 127951943: bud site selection protein 31 [K12873]
- 127952009: U1 small nuclear ribonucleoprotein 70kDa [K11093]
- 127952076: pre-mRNA-splicing factor SYF1 [K12867]
- 127952158: WW domain-binding protein 11 [K12866]
- 127952357: heat shock 70 kDa protein-like [K03283]
- 127952381: heat shock 70 kDa protein-like [K03283]
- 127952382: heat shock 70 kDa protein-like [K03283]
- bud31 (127952412): bud site selection protein 31 [K12873]
- 127952468: ATP-dependent RNA helicase DDX42 [K12835; EC 5.6.2.7]
- plrg1 (127952731): pleiotropic regulator 1 [K12862]
- 127952791: pre-mRNA-splicing factor ATP-dependent RNA helicase DHX16 [K12813; EC 5.6.2.6]
- 127952992: pre-mRNA-splicing factor SYF1 [K12867]
- ddx5 (127953012): ATP-dependent RNA helicase DDX5/DBP2 [K12823; EC 5.6.2.7]
- alyref (127953160): THO complex subunit 4 [K12881]
- 127953172: U4/U6 small nuclear ribonucleoprotein SNU13 [K12845]
- fus (127953805): RNA-binding protein FUS [K13098]
- 127956219: WW domain-binding protein 11 [K12866]
- lsm8 (127956344): U6 snRNA-associated Sm-like protein LSm8 [K12627]
- rbm17 (127956446): splicing factor 45 [K12840]
- 127956981: U4 spliceosomal RNA [K14278]
- 127956982: U4 spliceosomal RNA [K14278]
- 127957436: U2-associated protein SR140 [K12842]
- 127957533: protein CWC15 [K12863]
- 127957735: serine/arginine-rich splicing factor 10-like isoform X1 [K12900]
- 127957745: heterogeneous nuclear ribonucleoprotein K [K12886]
- 127957766: serine/arginine-rich splicing factor 7 [K12896]
- usp39 (127958002): U4/U6.U5 tri-snRNP-associated protein 2 [K12847]
- prpf4 (127958597): U4/U6 small nuclear ribonucleoprotein PRP4 [K12662]
- 127958922: U6 spliceosomal RNA [K14280]
- 127959068: small nuclear ribonucleoprotein B and B' [K11086]
- prpf38a (127959388): pre-mRNA-splicing factor 38A [K12849]
- ppil1 (127959565): peptidyl-prolyl cis-trans isomerase-like 1 isoform X1 [K12733; EC 5.2.1.8]
- 127959719: U6 snRNA-associated Sm-like protein LSm2 [K12621]
- snrpc (127960051): U1 small nuclear ribonucleoprotein C [K11095]
- 127960292: U6 spliceosomal RNA [K14280]
- 127961662: pre-mRNA-splicing factor ATP-dependent RNA helicase DHX15/PRP43 [K12820; EC 5.6.2.6]
- snrpf (127961791): small nuclear ribonucleoprotein F [K11098]
- puf60b (127961839): poly(U)-binding-splicing factor PUF60 [K12838]
- 127961912: pre-mRNA-splicing factor ATP-dependent RNA helicase DHX38/PRP16 [K12815; EC 5.6.2.6]
- hnrnpcb (127961993): heterogeneous nuclear ribonucleoprotein C1/C2 [K12884]
- snrpa1 (127962012): U2 small nuclear ribonucleoprotein A' [K11092]
- 127962436: splicing factor 3B subunit 2 [K12829]
- acin1b (127962707): apoptotic chromatin condensation inducer in the nucleus [K12875]
- 127962778: U1 spliceosomal RNA [K14276]
- 127962779: U1 spliceosomal RNA [K14276]
- 127962780: U1 spliceosomal RNA [K14276]
- 127962781: U1 spliceosomal RNA [K14276]
- 127962783: U1 spliceosomal RNA [K14276]
- 127962784: U1 spliceosomal RNA [K14276]
- 127962785: U1 spliceosomal RNA [K14276]
- 127962786: U1 spliceosomal RNA [K14276]
- 127962787: U1 spliceosomal RNA [K14276]
- 127962788: U2 spliceosomal RNA [K14277]
- 127962789: U2 spliceosomal RNA [K14277]
- 127962790: U2 spliceosomal RNA [K14277]
- 127962791: U2 spliceosomal RNA [K14277]
- 127962792: U2 spliceosomal RNA [K14277]
- 127962795: U2 spliceosomal RNA [K14277]
- 127962796: U2 spliceosomal RNA [K14277]
- 127962797: U2 spliceosomal RNA [K14277]
- 127962802: U6 spliceosomal RNA [K14280]
- 127962877: heterogeneous nuclear ribonucleoprotein K [K12886]
- pqbp1 (127962938): polyglutamine-binding protein 1 [K12865]
- 127962949: small nuclear ribonucleoprotein D3 [K11088]
- 127962992: protein mago nashi [K12877]
- ppih (127963206): peptidyl-prolyl cis-trans isomerase H [K09567; EC 5.2.1.8]
- sf3a1 (127963444): splicing factor 3A subunit 1 [K12825]
- 127963615: pre-mRNA-splicing factor SPF27-like [K12861]
- hspa1b (127963744): LOW QUALITY PROTEIN: heat shock 70 kDa protein-like [K03283]
- 127964105: pre-mRNA-splicing factor SPF27-like [K12861]
- 127964272: U6 spliceosomal RNA [K14280]
- 127964273: U6 spliceosomal RNA [K14280]
- 127964626: pre-mRNA-processing factor 40 [K12821]
- hnrnpa3 (127964718): heterogeneous nuclear ribonucleoprotein A1/A3 [K12741]
- u2af1 (127965325): splicing factor U2AF 35 kDa subunit [K12836]
- 127965440: splicing factor 3B subunit 1 isoform X1 [K12828]
- tra2b (127965451): transformer-2 protein homolog beta isoform X1 [K12897]
- 127965787: U5 spliceosomal RNA [K14279]
- srsf9 (127965993): serine/arginine-rich splicing factor 9 [K21123]
- 127966308: U6 spliceosomal RNA [K14280]
- hspa8 (127966680): heat shock cognate 71 kDa protein [K03283]
- 127966926: U6 spliceosomal RNA [K14280]
- 127968150: heterogeneous nuclear ribonucleoprotein A1/A3 [K12741]
- srsf6b (127968375): serine/arginine-rich splicing factor 4/5/6 [K12893]
- snrpe (127968389): small nuclear ribonucleoprotein E [K11097]
- 127968482: serine/arginine-rich splicing factor 7 [K12896]
- eif4a3 (127968591): ATP-dependent RNA helicase [K13025; EC 5.6.2.7]
- 127968666: U6 snRNA-associated Sm-like protein LSm4 [K12623]
- 127968769: U4/U6 small nuclear ribonucleoprotein SNU13 [K12845]
- phf5a (127969035): PHD finger-like domain-containing protein 5A [K12834]
- dhx8 (127969181): ATP-dependent RNA helicase DHX8/PRP22 [K12818; EC 5.6.2.6]
- 127969433: serine/arginine-rich splicing factor 2/8 [K12891]
- 127969589: U6 spliceosomal RNA [K14280]
- rbm25a (127969917): RNA-binding protein 25 [K12822]
- 127970116: serine/arginine-rich splicing factor 4/5/6 [K12893]
- sf3b5 (127970361): splicing factor 3B subunit 5 [K12832]
- 127970879: pre-mRNA-processing factor SLU7 [K12819]
- 127970977: THO complex subunit 2 [K12879]
- prpf19 (127971083): pre-mRNA-processing factor 19 [K10599; EC 2.3.2.27]
- 127971136: nuclear cap-binding protein subunit 1 [K12882]
- 127971360: heterogeneous nuclear ribonucleoprotein A1/A3 [K12741]
- 127971676: transcription elongation regulator 1 [K12824]
- 127971811: heterogeneous nuclear ribonucleoprotein G [K12885]
- thoc3 (127971987): THO complex subunit 3 [K12880]
- 127971993: U2 spliceosomal RNA [K14277]
- 127971994: U5 spliceosomal RNA [K14279]
- 127972376: pre-mRNA-splicing factor ATP-dependent RNA helicase DHX16 [K12813; EC 5.6.2.6]
- prpf8 (127972442): pre-mRNA-processing factor 8 [K12856]
- srsf1a (127972651): serine/arginine-rich splicing factor 1 [K12890]
- hsc70 (127972703): heat shock cognate 71 kDa protein [K03283]
- 127972706: splicing factor 45 [K12840]
- taf15 (127973104): RNA-binding protein FUS [K13098]
- 127974419: heterogeneous nuclear ribonucleoprotein A1/A3 [K12741]
- 127974423: U6 snRNA-associated Sm-like protein LSm5 [K12624]
- prpf3 (127974692): U4/U6 small nuclear ribonucleoprotein PRP3 [K12843]
- ccdc12 (127974824): coiled-coil domain-containing protein 12 [K12871]
- u2af2a (127975234): splicing factor U2AF 65 kDa subunit [K12837]
- srsf10a (127975371): serine/arginine-rich splicing factor 10 isoform X1 [K12900]
- rbm8a (127975374): RNA-binding protein 8A [K12876]
- 127975587: U1 spliceosomal RNA [K14276]
- 127975589: U6 spliceosomal RNA [K14280]
- 127976152: cell division cycle 5-like protein [K12860]
- smndc1 (127976254): survival of motor neuron-related-splicing factor 30 [K12839]
- aqr (127976280): intron-binding protein aquarius [K12874]
- 127976428: heterogeneous nuclear ribonucleoprotein U [K12888]
- snrpd2 (127976974): small nuclear ribonucleoprotein D2 [K11096]
- 127977081: U6 snRNA-associated Sm-like protein LSm8 [K12627]
- prpf18 (127977863): pre-mRNA-splicing factor 18 [K12817]
- snrpa (127977910): U1 small nuclear ribonucleoprotein A [K11091]
- 127978041: U2 spliceosomal RNA [K14277]
- 127978042: U5 spliceosomal RNA [K14279]
- 127978043: U6 spliceosomal RNA [K14280]
- 127978566: U5 snRNP protein, DIM1 family [K12859]
- 127978830: Prp8 binding protein [K12857]
- ddx39b (127979015): ATP-dependent RNA helicase UAP56/SUB2 [K12812; EC 5.6.2.7]
- 127979114: small nuclear ribonucleoprotein D1 [K11087]
- tra2a (127979122): transformer-2 protein homolog alpha isoform X1 [K12897]
- sf3b4 (127979154): splicing factor 3B subunit 4 [K12831]
- 127979160: serine/arginine-rich splicing factor 4/5/6 [K12893]
- 127979405: splicing factor U2AF 65 kDa subunit [K12837]
- 127979586: splicing factor 3A subunit 3 [K12827]
- rp9 (127979708): retinitis pigmentosa 9 protein [K19604]
- 127979953: U1 spliceosomal RNA [K14276]
- 127979954: U1 spliceosomal RNA [K14276]
- 127979955: U1 spliceosomal RNA [K14276]
- 127979957: U1 spliceosomal RNA [K14276]
- 127979958: U1 spliceosomal RNA [K14276]
- 127979959: U2 spliceosomal RNA [K14277]
- 127979960: U2 spliceosomal RNA [K14277]
- 127979961: U2 spliceosomal RNA [K14277]
- 127979963: U2 spliceosomal RNA [K14277]
- 127979965: U5 spliceosomal RNA [K14279]
- 127979966: U5 spliceosomal RNA [K14279]
- 127979967: U5 spliceosomal RNA [K14279]
- 127979970: U5 spliceosomal RNA [K14279]
- 127979971: U5 spliceosomal RNA [K14279]
- 127979972: U5 spliceosomal RNA [K14279]
- 127979973: U5 spliceosomal RNA [K14279]
- 127979974: U5 spliceosomal RNA [K14279]
- 127979975: U5 spliceosomal RNA [K14279]
- 127979976: U5 spliceosomal RNA [K14279]
- 127979977: U5 spliceosomal RNA [K14279]
- 127979978: U5 spliceosomal RNA [K14279]
- 127979979: U5 spliceosomal RNA [K14279]
- 127979981: U5 spliceosomal RNA [K14279]
- 127979982: U5 spliceosomal RNA [K14279]
- 127979983: U5 spliceosomal RNA [K14279]
- 127979984: U5 spliceosomal RNA [K14279]

This pathway is Spliceosome - Carassius gibelio (silver crucian carp).
KEGG pathway cgib03040
Class: Genetic Information Processing > Transcription

After transcription, eukaryotic mRNA precursors contain protein-coding exons and noncoding introns. In the following splicing, introns are excised and exons are joined by a macromolecular complex, the spliceosome. The standard spliceosome is made up of five small nuclear ribonucleoproteins (snRNPs), U1, U2, U4, U5, and U6 snRNPs, and several spliceosome-associated proteins (SAPs). Spliceosomes are not a simple stable complex, but a dynamic family of particles that assemble on the mRNA precursor and help fold it into a conformation that allows transesterification to proceed. Various spliceosome forms (e.g. A-, B- and C-complexes) have been identified.
